chitin biosynthesis in Desmarestia herbacea
Subsystem of 16bestgem Desmarestia herbacea MALE, a genome-scale metabolic model of Desmarestia herbacea. It holds 3 reactions and 19 genes.

1. beta-D-Glucose 6-phosphate ketol-isomerase
   α-D-glucose 6-phosphate ⇌ β-D-fructofuranose 6-phosphate  (cytosol)
   Genes: (D_herbacea_M_contig42_10609_1) or (D_herbacea_M_contig355_9269_1) or (D_herbacea_M_contig58_13035_1) or (D_herbacea_M_contig42_10609_1 and D_herbacea_M_contig355_9269_1) or (D_herbacea_M_contig51_12095_1)

2. alpha-D-Glucose 1-phosphate 1,6-phosphomutase
   α-D-glucopyranose 1-phosphate ⇌ D-glucopyranose 6-phosphate  (cytosol)
   Genes: (D_herbacea_M_contig55_12660_1) or (D_herbacea_M_contig18_4218_1) or (D_herbacea_M_contig59_13141_1) or (D_herbacea_M_contig51_12095_1) or (D_herbacea_M_contig835_15271_1 and D_herbacea_M_contig102_455_1 and D_herbacea_M_contig503_12017_1) or (D_herbacea_M_contig587_13063_1)

3. UDP-N-acetyl-D-glucosamine:chitin
   UDP-N-acetyl-α-D-glucosamine + chitin → UDP + chitin  (cytosol)
   Genes: (D_herbacea_M_contig453_11112_1) or (D_herbacea_M_contig107_739_1 and D_herbacea_M_contig107_740_1) or (D_herbacea_M_contig268_7233_1) or (D_herbacea_M_contig81_15115_1 and D_herbacea_M_contig81_15114_1) or (D_herbacea_M_contig81_15114_1) or (D_herbacea_M_contig186_4395_1) or (D_herbacea_M_contig223_5990_1)

Genes: D_herbacea_M_contig453_11112_1, D_herbacea_M_contig107_739_1, D_herbacea_M_contig107_740_1, D_herbacea_M_contig268_7233_1, D_herbacea_M_contig81_15115_1, D_herbacea_M_contig81_15114_1, D_herbacea_M_contig186_4395_1, D_herbacea_M_contig223_5990_1, D_herbacea_M_contig42_10609_1, D_herbacea_M_contig355_9269_1, D_herbacea_M_contig58_13035_1, D_herbacea_M_contig51_12095_1, D_herbacea_M_contig55_12660_1, D_herbacea_M_contig18_4218_1, D_herbacea_M_contig59_13141_1, D_herbacea_M_contig835_15271_1, D_herbacea_M_contig102_455_1, D_herbacea_M_contig503_12017_1, D_herbacea_M_contig587_13063_1